Organism: Brevundimonas intermedia. Proteins placed by automatic annotation (unreviewed entries).

Sub-pathway: D-alanine from L-alanine
Step 1 of 1: alanine racemase (EC 5.1.1.1). Genes: alr (EGY25_00330, A0A4Y9S6C7)
  L-alanine = D-alanine [RHEA:20249]

Pathway: D-alanine biosynthesis (amino-acid biosynthesis) in Brevundimonas intermedia.
